2494702.15 (emmamglass/ProbioticsAndWomensHealth): Phenylpropanoid biosynthesis
Organism: Enterobacter huaxiensis
3 reactions and 7 genes.
The model file names no subsystems; reactions are grouped by the subsystem or pathway that their identifiers have in BiGG, VMH, KEGG or MetaCyc, so a group may be only a fragment of its pathway.
Gene identifiers with a prefix, such as now:GBF35_11770, appear to be sequence matches in KEGG and can belong to other species.

reaction | equation | compartment | EC | gene rule | PMID
Beta-D-Glucosyl-2-Coumarinate Glucohydrolase | beta-D-Glucosyl-2-coumarinate + H2O ⇌ 2-Coumarinate + beta-D-Glucose | cytosol | 3.2.1.21 | now:GBF35_11770 or enc:ECL_02390 or eclg:EC036_30090 or noa:BKM31_32915 or mfol:DXT68_14260 | -
phenylacrylic acid decarboxylase | 4-Coumarate + H+ → 4-Vinylphenol + CO2 | cytosol | 4.1.1.- | ern:BFV67_17435 or lee:DVA44_06845 | -
rxn02415 | Caffeate + H+ → 3,4-Dihydroxystyrene + CO2 | cytosol | 4.1.1.- | ern:BFV67_17435 or lee:DVA44_06845 | -

Genes: now:GBF35_11770, enc:ECL_02390, eclg:EC036_30090, noa:BKM31_32915, mfol:DXT68_14260, ern:BFV67_17435, lee:DVA44_06845